L-histidine biosynthesis in Actinomadura geliboluensis

Class: Amino-acid biosynthesis. Proteins placed by automatic annotation (unreviewed entries).

Sub-pathway: L-histidine from 5-phospho-alpha-D-ribose 1-diphosphate
Step 1 of 9: ATP phosphoribosyltransferase (EC 2.4.2.17). Genes: hisG (ETD96_30085, A0A5S4GH04)
  1-(5-phospho-beta-D-ribosyl)-ATP + diphosphate = 5-phospho-alpha-D-ribose 1-diphosphate + ATP [RHEA:18473]
Step 3 of 9: phosphoribosyl-AMP cyclohydrolase (EC 3.5.4.19). Genes: ETD96_16615 (A0A5S4GZC9)
  1-(5-phospho-beta-D-ribosyl)-5'-AMP + H2O = 1-(5-phospho-beta-D-ribosyl)-5-[(5-phospho-beta-D-ribosylamino)methylideneamino]imidazole-4-carboxamide [RHEA:20049]
Step 3 of 9: phosphoribosyl-AMP cyclohydrolase (EC 3.5.4.19); phosphoribosyl-ATP diphosphatase (EC 3.6.1.31). Genes: hisI (ETD96_34430, A0A5S4GB06)
  1-(5-phospho-beta-D-ribosyl)-5'-AMP + H2O = 1-(5-phospho-beta-D-ribosyl)-5-[(5-phospho-beta-D-ribosylamino)methylideneamino]imidazole-4-carboxamide [RHEA:20049]
  1-(5-phospho-beta-D-ribosyl)-ATP + H2O = 1-(5-phospho-beta-D-ribosyl)-5'-AMP + diphosphate + H(+) [RHEA:22828]
Step 4 of 9: 1-(5-phosphoribosyl)-5-[(5-phosphoribosylamino)methylideneamino]imidazole-4-carboxamide isomerase (EC 5.3.1.16). Genes: priA (ETD96_23935, A0A5S4GQK6)
  1-(5-phospho-beta-D-ribosyl)-5-[(5-phospho-beta-D-ribosylamino)methylideneamino]imidazole-4-carboxamide = 5-[(5-phospho-1-deoxy-D-ribulos-1-ylimino)methylamino]-1-(5-phospho-beta-D-ribosyl)imidazole-4-carboxamide [RHEA:15469]
Step 5 of 9: imidazole glycerol-phosphate synthase (EC 4.3.2.10). Genes: hisF (ETD96_23930, A0A5S4GR80)
  5-[(5-phospho-1-deoxy-D-ribulos-1-ylimino)methylamino]-1-(5-phospho-beta-D-ribosyl)imidazole-4-carboxamide + L-glutamine = D-erythro-1-(imidazol-4-yl)glycerol 3-phosphate + 5-amino-1-(5-phospho-beta-D-ribosyl)imidazole-4-carboxamide + L-glutamate + H(+) [RHEA:24793]
Step 5 of 9: imidazole glycerol-phosphate synthase (EC 4.3.2.10); glutaminase (EC 3.5.1.2). Genes: hisH (ETD96_23940, A0A5S4GQ58)
  5-[(5-phospho-1-deoxy-D-ribulos-1-ylimino)methylamino]-1-(5-phospho-beta-D-ribosyl)imidazole-4-carboxamide + L-glutamine = D-erythro-1-(imidazol-4-yl)glycerol 3-phosphate + 5-amino-1-(5-phospho-beta-D-ribosyl)imidazole-4-carboxamide + L-glutamate + H(+) [RHEA:24793]
  L-glutamine + H2O = L-glutamate + NH4(+) [RHEA:15889]
Step 6 of 9: imidazoleglycerol-phosphate dehydratase (EC 4.2.1.19). Genes: hisB (ETD96_23945, A0A5S4GRC4)
  D-erythro-1-(imidazol-4-yl)glycerol 3-phosphate = 3-(imidazol-4-yl)-2-oxopropyl phosphate + H2O [RHEA:11040]
Step 7 of 9: histidinol-phosphate transaminase (EC 2.6.1.9). Genes: hisC (ETD96_23950, A0A5S4GQ06)
  L-histidinol phosphate + 2-oxoglutarate = 3-(imidazol-4-yl)-2-oxopropyl phosphate + L-glutamate [RHEA:23744]
Step 9 of 9: histidinol dehydrogenase (EC 1.1.1.23). Genes: hisD (ETD96_23955, A0A5S4GQ04)
  L-histidinol + 2 NAD(+) + H2O = L-histidine + 2 NADH + 3 H(+) [RHEA:20641]
